Pathway: DNA replication - Candidatus Desulforudis audaxviator
KEGG pathway dau03030
Organism: Candidatus Desulforudis audaxviator (Prokaryotes > Bacteria > Clostridia > Desulforudis)
Genes are placed on KEGG's reference pathway by orthology. The organism may not use every step.
Class: Genetic Information Processing > Replication and repair

## Genes
  Daud_0562: DNA polymerase III, epsilon subunit [K02342; EC 2.7.7.7]
  Daud_1567: DNA-directed DNA polymerase [K02342; EC 2.7.7.7]
  Daud_2003: DNA polymerase III, epsilon subunit [K02342; EC 2.7.7.7]
  Daud_1050: DNA polymerase III, alpha subunit [K02337; EC 2.7.7.7]
  Daud_0031: DNA polymerase III, subunits gamma and tau [K02343; EC 2.7.7.7]
  Daud_0037: DNA polymerase III, delta prime subunit [K02341; EC 2.7.7.7]
  Daud_2068: DNA polymerase III, delta subunit [K02340; EC 2.7.7.7]
  Daud_0002: DNA polymerase III, beta subunit [K02338; EC 2.7.7.7]
  Daud_2211: replicative DNA helicase [K02314; EC 5.6.2.3]
  Daud_0491: DNA primase [K02316; EC 2.7.7.101]
  Daud_2215: single-strand binding protein [K03111]
  Daud_1837: ribonuclease H [K03469; EC 3.1.26.4]
  Daud_0664: Ribonuclease H [K03470; EC 3.1.26.4]
  Daud_1403: DNA polymerase I [K02335; EC 2.7.7.7]
  Daud_1617: DNA ligase, NAD-dependent [K01972; EC 6.5.1.2]
